Type II secretion/Type IV pili in Caloranaerobacter azorensis T3-1

Genome GCF_010669085.1 (Tissierellia); 9 of 27 orthologous groups present.

- GspE, Type II secretion system/type IV pilus assembly ATPase GspE/PulE/PilB (COG2804): G3A45_RS03615 (WP_163234540.1, 559 aa)
- GspF, Type II secretion system/type IV pilus membrane platform protein GspF/PulF/PilC (COG1459): G3A45_RS03605 (WP_163234538.1, 403 aa)
- GspL, Type II secretion system/type IV pilus alignment protein GspL/PulL/PilM (COG4972): G3A45_RS00865 (WP_163234191.1, 352 aa)
- GspM, Type II secretion system/type IV pilus alignment protein GspM/PulM/PilN (COG3166): G3A45_RS00870 (WP_163234192.1, 185 aa)
- GspO, Type II secretion system/type IV prepilin peptidase GspO/PulO/PilD (COG1989): G3A45_RS03595 (WP_163234537.1, 250 aa)
- GspO, Type II secretion system/type IV prepilin peptidase GspO/PulO/PilD (COG2165): G3A45_RS00900 (WP_163234198.1, 146 aa), G3A45_RS13810 (WP_284142987.1, 139 aa)
- PilF, Type IV pilus assembly pilotin PilF, contains TPR repeats (COG3063): G3A45_RS07750 (WP_163235060.1, 379 aa), G3A45_RS10000 (WP_163235407.1, 713 aa)
- PilT, Type IV pilus retraction ATPase PilT/PilU (COG2805): G3A45_RS03610 (WP_163234539.1, 351 aa)
- PilW, Type IV pilus minor pilin/pseudopilin PilW (COG4966): G3A45_RS00890 (WP_163234196.1, 174 aa)
Not found in this genome: EpsS (COG6003), FimT (COG4970), GspC (COG3031), GspD (COG1450), GspN (COG6001), GspS (COG6002), ComE (COG4796), PulJ (COG4795), PilO (COG3167), FimV (COG3170), PilA (COG4969), PilE (COG4968), PilJ (COG6004), PilV (COG4967), PilX (COG4726), PilY1 (COG3419), PilX2 (COG6006), PilY2 (COG6005)
